Organism: Mesotoga infera. Proteins placed by automatic annotation (unreviewed entries).

Sub-pathway: 7,8-dihydroneopterin triphosphate from GTP
Step 1 of 1: GTP cyclohydrolase I (EC 3.5.4.16). Genes: folE (MESINF_1811, A0A7Z7LFQ3)
  GTP + H2O = 7,8-dihydroneopterin 3'-triphosphate + formate + H(+) [RHEA:17473]

Pathway: 7,8-dihydroneopterin triphosphate biosynthesis (cofactor biosynthesis) in Mesotoga infera.
